Organism: Chenopodium quinoa
Source: MapMan bin assignment (MapMan store resource 546)

SNARE complexes (107):
aur62000374-ra, aur62000704-ra, aur62001521-ra, aur62002075-ra, aur62002260-ra, aur62002400-ra, aur62002559-ra, aur62003121-ra, aur62004069-ra, aur62004176-ra, aur62004387-ra, aur62005255-ra, aur62005845-ra, aur62006025-ra, aur62006084-ra, aur62006729-ra, aur62007197-ra, aur62007336-ra, aur62007582-ra, aur62007941-ra, aur62008460-ra, aur62008496-ra, aur62008662-ra, aur62008732-ra, aur62008874-ra,
aur62009538-ra, aur62010910-ra, aur62011032-ra, aur62011179-ra, aur62011904-ra, aur62012228-ra, aur62012655-ra, aur62013304-ra, aur62013393-ra, aur62013675-ra, aur62015240-ra, aur62015477-ra, aur62015900-ra, aur62015990-ra, aur62017470-ra, aur62017471-ra, aur62018036-ra, aur62018432-ra, aur62018664-ra, aur62018805-ra, aur62019000-ra, aur62019410-ra, aur62020262-ra, aur62020322-ra, aur62021001-ra,
aur62021198-ra, aur62021415-ra, aur62021598-ra, aur62021635-ra, aur62021997-ra, aur62022594-ra, aur62022860-ra, aur62023789-ra, aur62024745-ra, aur62025001-ra, aur62025504-ra, aur62026987-ra, aur62027245-ra, aur62027843-ra, aur62028192-ra, aur62029000-ra, aur62029979-ra, aur62030715-ra, aur62030716-ra, aur62030826-ra, aur62030827-ra, aur62031537-ra, aur62031835-ra, aur62032348-ra, aur62032508-ra,
aur62032837-ra, aur62033107-ra, aur62033108-ra, aur62033405-ra, aur62035601-ra, aur62036289-ra, aur62036357-ra, aur62036358-ra, aur62037380-ra, aur62037611-ra, aur62037629-ra, aur62037643-ra, aur62038112-ra, aur62038544-ra, aur62039177-ra, aur62039179-ra, aur62039252-ra, aur62039509-ra, aur62039615-ra, aur62039738-ra, aur62040059-ra, aur62040491-ra, aur62041517-ra, aur62041843-ra, aur62042082-ra,
aur62042550-ra, aur62042866-ra, aur62042867-ra, aur62043075-ra, aur62043315-ra, aur62044192-ra, aur62044746-ra

Subgroup 2 (17):
aur62004451-ra aur62012263-ra aur62005762-ra aur62005543-ra aur62028795-ra aur62029385-ra aur62018460-ra aur62020958-ra aur62026361-ra aur62012330-ra aur62030802-ra aur62022896-ra aur62024190-ra aur62006320-ra aur62034292-ra aur62030493-ra aur62022972-ra

MapMan bin: Vesicle trafficking > multi-pathway trafficking regulation > target membrane fusion
Identifier: 22.5.3
Parent bin: Vesicle trafficking > multi-pathway trafficking regulation
Child terms with annotated genes: Vesicle trafficking > multi-pathway trafficking regulation > target membrane fusion > SNARE membrane fusion complexes (107); Vesicle trafficking > multi-pathway trafficking regulation > target membrane fusion > regulation (17)
